Coenzyme A biosynthesis in Shimia gijangensis

Class: Cofactor biosynthesis. Proteins placed by automatic annotation (unreviewed entries).

Sub-pathway: CoA from (R)-pantothenate
Step 1 of 5: pantothenate kinase (EC 2.7.1.33). Genes: coaX (SAMN05444000_11195, A0A1M6L6A9)
  (R)-pantothenate + ATP = (R)-4'-phosphopantothenate + ADP + H(+) [RHEA:16373]
Step 3 of 5: phosphopantothenoylcysteine decarboxylase (EC 4.1.1.36); phosphopantothenate--cysteine ligase (CTP) (EC 6.3.2.5). Genes: coaBC (SAMN05444000_104151, A0A1M6FSJ7)
  N-[(R)-4-phosphopantothenoyl]-L-cysteine + H(+) = (R)-4'-phosphopantetheine + CO2 [RHEA:16793]
  (R)-4'-phosphopantothenate + L-cysteine + CTP = N-[(R)-4-phosphopantothenoyl]-L-cysteine + CMP + diphosphate + H(+) [RHEA:19397]
Step 4 of 5: pantetheine-phosphate adenylyltransferase (EC 2.7.7.3). Genes: coaD (SAMN05444000_103255, A0A1M6ENS0)
  (R)-4'-phosphopantetheine + ATP + H(+) = 3'-dephospho-CoA + diphosphate [RHEA:19801]
Step 5 of 5: dephospho-CoA kinase (EC 2.7.1.24). Genes: coaE (SAMN05444000_11475, A0A1M6MSA5)
  3'-dephospho-CoA + ATP = ADP + CoA + H(+) [RHEA:18245]
